Clusters of the STRING functional association network
Organism: Klebsiella ornithinolytica

ADP-L-glycero-beta-D-manno-heptose metabolic process, and Glycosyltransferase family 9 (heptosyltransferase): rfaD, rfaF, rfaC, rfaQ, rfaG, gmhB, gmhA, hldE
Lipopolysaccharide core region metabolic process, and Glycosyltransferase 2-like: AJF70824.1, AJF70825.1, AJF70828.1, hyaD_1, AJF70831.1
Lipooligosaccharide metabolic process: arnF, arnE, arnT, arnD, arnA, arnC, arnB_1, eptB, pagP_2, eptA_1, msbB, pagP_1, yeiU
Lipid A biosynthesis: arnF, arnE, arnT, arnD, arnA, arnC
Palmitoyltransferase activity, and Sulfatase: eptB, pagP_2, eptA_1, msbB, pagP_1, yeiU
Mixed, incl. Polyketide sugar unit biosynthesis, and Glycosyl transferases group 1: AJF74040.1, AJF74041.1, AJF74042.1, AJF74043.1, rfbC, rfbD_1, rmlA2, rffG_1, AJF75345.1, cpsB, AJF74055.1, AJF74056.1, AJF74057.1, AJF74058.1, AJF74059.1
Polyketide sugar unit biosynthesis, and ABC-2 type transporter: AJF74040.1, AJF74041.1, AJF74042.1, AJF74043.1, rfbC, rfbD_1, rmlA2, rffG_1
Mixed, incl. Hexapeptide repeat of succinyl-transferase, and DNA glycosylase: lip-1, tag, yjaB_1, AJF71206.1, AJF71207.1, psiE, ylaC, maa, cat, AJF73344.1, bioC_1
Mixed, incl. rRNA pseudouridine synthase activity, and GTP binding domain: trmE, gidB, mnmG, engB, rluF, rlmB_2, rlpA, rlmH, ybeB, cmk, rluC, nudJ, rluE, rluB, der, yfiH_1, rluD, obgE, yhbE
Mixed, incl. DNA glycosylase, and Methyltransferase type 11: lip-1, tag, yjaB_1, cat, AJF73344.1, bioC_1
Hexapeptide repeat of succinyl-transferase, and Cellular response to phosphate starvation: AJF71206.1, AJF71207.1, psiE, ylaC, maa
Mixed, incl. GTP binding domain, and Alpha/beta knot methyltransferases: trmE, gidB, mnmG, engB, rlmB_2, rlpA, rlmH, ybeB, rluC, obgE, yhbE
Mixed, incl. Cof family, and Anchored component of membrane: yidA, cof_2, AJF71129.1, iraM, AJF71493.1, yaeB, rcsF, spr_3, iraP, cof_1, ywpJ, supH, pepT_1, hnr, rssA_1, ychJ, mltB
Anti-sigma factor antagonist activity, and Patatin-like phospholipase: iraM, iraP, hnr, rssA_1, ychJ
Cof family, and Antibiotic catabolic process: yidA, cof_2, AJF71129.1, cof_1, ywpJ, supH
rRNA (guanine) methyltransferase activity, and Pseudouridine synthase, RluC/RluD: trmE, gidB, mnmG, rlmB_2, rluC
Mixed, incl. Protein transport across the cell outer membrane, and Exodeoxyribonuclease V complex: AJF70570.1, hofQ, AJF70609.1, AJF70610.1, AJF70611.1, AJF70612.1, epsF_2, epsE_2, pilE1, outO_2, AJF71735.1, AJF71736.1, AJF71737.1, AJF71738.1, xcpW, AJF71740.1, AJF71741.1, pulG, epsF_1, epsE_1, pulD, AJF71745.1, AJF72455.1, msbA, AJF72458.1, ycaR, recD, recB, ptrA, recC, AJF74711.1, AJF74712.1, AJF74713.1, AJF74714.1, AJF74715.1
Mixed, incl. Type II protein secretion system complex, and Type IV pilus assembly: AJF70570.1, hofQ, AJF70609.1, AJF70610.1, AJF70611.1, AJF70612.1, epsF_2, epsE_2, pilE1, outO_2, AJF71735.1, AJF71736.1, AJF71737.1, AJF71738.1, xcpW, AJF71740.1, AJF71741.1, pulG, epsF_1, epsE_1, pulD, AJF71745.1
Type II protein secretion system complex, and Type IV leader peptidase family: outO_2, AJF71735.1, AJF71736.1, AJF71737.1, AJF71738.1, xcpW, AJF71740.1, AJF71741.1, pulG, epsF_1, epsE_1, pulD, AJF71745.1
Type II protein secretion system complex, and Bacterial type II and III secretion system protein: AJF71738.1, xcpW, AJF71740.1, AJF71741.1, pulD, AJF71745.1
Carbon utilization, and Type IV pilus assembly: hofQ, AJF70609.1, AJF70610.1, AJF70611.1, AJF70612.1
Exodeoxyribonuclease V complex, and Prokaryotic N-terminal methylation motif: recD, recB, ptrA, recC, AJF74711.1, AJF74712.1, AJF74713.1, AJF74714.1
Phosphorelay signal transduction system, and Regulation of response to stimulus: envZ, ompR, cpxA, yycF_2, ompR_3, AJF71274.1, AJF71594.1, AJF71595.1, AJF71596.1, AJF71597.1, arcA, phoB, phoR, basS, basR_2, AJF72338.1, phoP_3, phoR_1, AJF72504.1, AJF72505.1, AJF72507.1, phoQ, phoP_2, AJF72958.1, AJF72959.1, AJF73128.1, AJF73129.1, fac-dex, ompR_2, envZ_2, AJF73317.1, rstA, rstB, narX, narL, sirA, rcsA, AJF75347.1, phoP_1, rcsD, rcsB, rcsC, qseF, qseG, qseE, barA, csgD_1, AJF74908.1, ygiW, basR_1, qseC, mdaB, ygiN, arcB
Phosphorelay signal transduction system, and cob(I)yrinic acid a,c-diamide adenosyltransferase activity: envZ, ompR, cpxA, yycF_2, ompR_3, AJF71274.1, AJF71594.1, AJF71595.1, AJF71596.1, AJF71597.1, arcA, phoB, phoR, basS, basR_2, AJF72338.1, phoP_3, phoR_1, AJF72504.1, AJF72505.1, AJF72507.1, phoQ, phoP_2, AJF72958.1, AJF72959.1, AJF73128.1, AJF73129.1, fac-dex, ompR_2, envZ_2, AJF73317.1, rstA, rstB, narX, narL, sirA, rcsA, AJF75347.1, phoP_1, rcsD, rcsB, rcsC, barA, csgD_1, AJF74908.1, arcB
Two-component regulatory system, and Transcription regulator LuxR, C-terminal: envZ, ompR, cpxA, yycF_2, ompR_3, AJF71274.1, arcA, phoB, phoR, basS, basR_2, AJF72338.1, phoP_3, phoR_1, AJF72504.1, AJF72505.1, AJF72507.1, phoQ, phoP_2, AJF72958.1, AJF72959.1, AJF73317.1, rstA, rstB, narX, narL, sirA, rcsA, AJF75347.1, phoP_1, rcsD, rcsB, rcsC, barA, csgD_1, AJF74908.1, arcB
Two-component regulatory system, and His Kinase A (phosphoacceptor) domain: envZ, ompR, cpxA, yycF_2, ompR_3, AJF71274.1, arcA, phoB, phoR, basS, basR_2, AJF72338.1, phoP_3, phoR_1, phoQ, phoP_2, AJF72958.1, AJF72959.1, AJF73317.1, rstA, rstB, sirA, rcsA, AJF75347.1, phoP_1, rcsD, rcsB, rcsC, barA, csgD_1, AJF74908.1, arcB
Two-component regulatory system, and His Kinase A (phosphoacceptor) domain: envZ, ompR, cpxA, yycF_2, ompR_3, AJF71274.1, arcA, phoB, phoR, phoP_3, phoR_1, phoQ, phoP_2, AJF72958.1, AJF72959.1, AJF73317.1, rstA, rstB, sirA, AJF75347.1, phoP_1, rcsC, barA, csgD_1, AJF74908.1, arcB
Two-component regulatory system, and Diguanylate cyclase, GGDEF domain: envZ, ompR, cpxA, yycF_2, AJF71274.1, arcA, phoB, phoR, phoQ, phoP_2, AJF73317.1, rstA, rstB, sirA, AJF75347.1, phoP_1, rcsC, barA, csgD_1, AJF74908.1, arcB
Two-component regulatory system, and Diguanylate cyclase, GGDEF domain: envZ, ompR, cpxA, yycF_2, AJF71274.1, arcA, AJF73317.1, sirA, rcsC, barA, csgD_1, AJF74908.1, arcB
PAS domain, and Diguanylate cyclase, GGDEF domain: AJF71274.1, arcA, AJF73317.1, rcsC, arcB
OmpR/PhoB-type DNA-binding domain, and HAMP domain: phoQ, phoP_2, rstA, rstB, AJF75347.1, phoP_1
Transcriptional regulatory protein, C terminal, and His Kinase A (phosphoacceptor) domain: ompR_3, phoP_3, phoR_1, AJF72958.1, AJF72959.1
Mixed, incl. Steroid metabolic process, and Alpha/beta hydrolase family: AJF73128.1, AJF73129.1, fac-dex, ompR_2, envZ_2
Mixed, incl. Flavodoxin-like fold, and Response to acid chemical: ygiW, basR_1, qseC, mdaB, ygiN
Diguanylate cyclase, and Putative diguanylate phosphodiesterase: yhjK, ydaM_4, yjcC_2, dosC_3, adrA, yjcC_1, ycdT_3, AJF75250.1, dosC_2, rpfG, yeaP, AJF72756.1, AJF72757.1, AJF72834.1, AJF72835.1, AJF72868.1, AJF72955.1, ycdT_2, AJF73499.1, yahA, pleD, AJF73964.1, AJF74145.1, ycgG_2, yfgF_2, yfgF_1, yhjH, AJF74784.1, csrD
Diguanylate cyclase, and Putative diguanylate phosphodiesterase: yhjK, ydaM_4, dosC_3, adrA, ycdT_3, AJF75250.1, dosC_2, rpfG, yeaP, AJF72756.1, AJF72757.1, AJF72834.1, AJF72835.1, AJF72955.1, AJF73499.1, yahA, pleD, ycgG_2, yfgF_2, yfgF_1, yhjH, AJF74784.1, csrD
Putative diguanylate phosphodiesterase, and Diguanylate cyclase activity: yhjK, ydaM_4, dosC_3, ycdT_3, AJF75250.1, dosC_2, rpfG, yeaP, AJF72756.1, AJF73499.1, yahA, pleD, ycgG_2, yfgF_2, yfgF_1, yhjH, AJF74784.1, csrD
Putative diguanylate phosphodiesterase, and Protoglobin: yhjK, dosC_3, AJF75250.1, dosC_2, rpfG, AJF73499.1, yfgF_2, yfgF_1, yhjH, csrD
Diguanylate cyclase: yhjK, AJF75250.1, dosC_2, rpfG, csrD
rRNA pseudouridine synthase activity, and Ferrous iron transport protein B: rluF, cmk, nudJ, rluE, rluB, der
